Organism: Rathayibacter tritici. Proteins placed by automatic annotation (unreviewed entries).

Other members. Genes: efp (A6122_1189, A0A160KRR2)

Pathway: polypeptide chain elongation (protein biosynthesis) in Rathayibacter tritici.
